RNA polymerase - Aequorivita ciconiae
KEGG pathway aev03020
Organism: Aequorivita ciconiae (Prokaryotes > Bacteria > Bacteroidota > Aequorivita)
Genes are placed on KEGG's reference pathway by orthology. The organism may not use every step.
Class: Genetic Information Processing > Transcription

Genes
* rpoB (EI546_00085): DNA-directed RNA polymerase subunit beta [K03043; EC 2.7.7.6]
* rpoC (EI546_00090): DNA-directed RNA polymerase subunit beta' [K03046; EC 2.7.7.6]
* EI546_07345: DNA-directed RNA polymerase subunit alpha [K03040; EC 2.7.7.6]
